AMP biosynthesis via de novo pathway in Rhodanobacter spathiphylli B39

Class: Purine metabolism. Proteins placed by automatic annotation (unreviewed entries).

Sub-pathway: AMP from IMP
Step 1 of 2: adenylosuccinate synthase (EC 6.3.4.4). Genes: purA (UU7_12988, I4VW31)
  IMP + L-aspartate + GTP = N(6)-(1,2-dicarboxyethyl)-AMP + GDP + phosphate + 2 H(+) [RHEA:15753]
Step 2 of 2: adenylosuccinate lyase (EC 4.3.2.2). Genes: UU7_13278 (I4VW89)
  (2S)-2-[5-amino-1-(5-phospho-beta-D-ribosyl)imidazole-4-carboxamido]succinate = 5-amino-1-(5-phospho-beta-D-ribosyl)imidazole-4-carboxamide + fumarate [RHEA:23920]
  N(6)-(1,2-dicarboxyethyl)-AMP = fumarate + AMP [RHEA:16853]
